L-kynurenine degradation in Truepera radiovictrix DSM 17093

Class: Amino-acid degradation. Proteins placed by automatic annotation (unreviewed entries).

Sub-pathway: L-alanine and anthranilate from L-kynurenine
Step 1 of 1: kynureninase (EC 3.7.1.3). Genes: kynU (Trad_2365, D7CT11)
  3-hydroxy-L-kynurenine + H2O = 3-hydroxyanthranilate + L-alanine + H(+) [RHEA:25143]
  L-kynurenine + H2O = anthranilate + L-alanine + H(+) [RHEA:16813]
